# Porphyrin metabolism - Mycobacterium malmoense
KEGG pathway mmam00860
Organism: Mycobacterium malmoense (Prokaryotes > Bacteria > Actinomycetota > Mycobacterium)
Projected from a reference pathway through KEGG orthologs, so not all of it need apply to this organism.
Class: Metabolism > Metabolism of cofactors and vitamins

## Cobalamin biosynthesis, cobyrinate a,c-diamide => cobalamin (module M00122, complete in this genome)
1) Cob(II)yrinate a,c diamide => Adenosyl cobyrinate a,c diamide. 2 ATP + 2 Cob(II)yrinate a,c diamide + [Reduced NADPH---hemoprotein reductase] <=> 2 Triphosphate + 2 Adenosyl cobyrinate a,c diamide + [Oxidized NADPH---hemoprotein reductase] (R12184, EC 2.5.1.17). Catalysed by cob(I)alamin adenosyltransferase: K3U93_17480; cob(I)alamin adenosyltransferase: cobO (K3U93_08395).
2) Adenosyl cobyrinate a,c diamide => Adenosyl cobyrinate hexaamide. Adenosyl cobyrinate a,c diamide + 4 L-Glutamine + 4 ATP + 4 H2O <=> Adenosyl cobyrinate hexaamide + 4 L-Glutamate + 4 Orthophosphate + 4 ADP (R05225, EC 6.3.5.10). Catalysed by adenosylcobyric acid synthase: K3U93_08215.
3) Adenosyl cobyrinate hexaamide => Adenosyl cobinamide. ATP + Adenosyl cobyrinate hexaamide + (R)-1-Aminopropan-2-ol <=> ADP + Orthophosphate + Adenosyl cobinamide (R07302, EC 6.3.1.10). Catalysed by adenosylcobinamide-phosphate synthase: K3U93_14820.
4) Adenosyl cobinamide => Adenosyl cobinamide phosphate. Adenosyl cobinamide + ATP <=> Adenosyl cobinamide phosphate + ADP (R05221, EC 2.7.1.156). Catalysed by adenosylcobinamide kinase / adenosylcobinamide-phosphate guanylyltransferase: K3U93_14620. Alternatively: Adenosyl cobinamide + GTP <=> Adenosyl cobinamide phosphate + GDP (R06558, EC 2.7.1.156). Catalysed by adenosylcobinamide kinase / adenosylcobinamide-phosphate guanylyltransferase: K3U93_14620.
Alternative to steps 3-4: Adenosyl cobyrinate hexaamide => Adenosyl cobinamide phosphate. Adenosyl cobyrinate hexaamide + D-1-Aminopropan-2-ol O-phosphate + ATP <=> Adenosyl cobinamide phosphate + ADP + Orthophosphate (R06529, EC 6.3.1.10). Catalysed by adenosylcobinamide-phosphate synthase: K3U93_14820.
5) Adenosyl cobinamide phosphate => Adenosine-GDP-cobinamide. Adenosyl cobinamide phosphate + GTP <=> Adenosine-GDP-cobinamide + Diphosphate (R05222, EC 2.7.7.62). Catalysed by adenosylcobinamide kinase / adenosylcobinamide-phosphate guanylyltransferase: K3U93_14620.
6) New starting compound: Dimethylbenzimidazole => N1-(5-Phospho-alpha-D-ribosyl)-5,6-dimethylbenzimidazole. Nicotinate D-ribonucleotide + Dimethylbenzimidazole <=> Nicotinate + N1-(5-Phospho-alpha-D-ribosyl)-5,6-dimethylbenzimidazole + H+ (R04148, EC 2.4.2.21). Catalysed by nicotinate-nucleotide--dimethylbenzimidazole phosphoribosyltransferase: cobT (K3U93_14625).
7) N1-(5-Phospho-alpha-D-ribosyl)-5,6-dimethylbenzimidazole => alpha-Ribazole. N1-(5-Phospho-alpha-D-ribosyl)-5,6-dimethylbenzimidazole + H2O <=> alpha-Ribazole + Orthophosphate (R04594, EC 3.1.3.73). Catalysed by ribonuclease H / adenosylcobalamin/alpha-ribazole phosphatase: K3U93_14780.
8) Adenosine-GDP-cobinamide + alpha-Ribazole => Cobamide coenzyme. Cobamide coenzyme + GMP <=> Adenosine-GDP-cobinamide + alpha-Ribazole (R05223, EC 2.7.8.26). Catalysed by adenosylcobinamide-GDP ribazoletransferase: K3U93_14630.

## Heme biosynthesis, bacteria, glutamyl-tRNA => coproporphyrin III => heme (module M00926, complete in this genome)
1) L-Glutamyl-tRNA(Glu) => (S)-4-Amino-5-oxopentanoate. L-Glutamyl-tRNA(Glu) + NADPH + H+ <=> (S)-4-Amino-5-oxopentanoate + tRNA(Glu) + NADP+ (R04109, EC 1.2.1.70). Catalysed by glutamyl-tRNA reductase: K3U93_20855.
2) (S)-4-Amino-5-oxopentanoate => 5-Aminolevulinate. 5-Aminolevulinate <=> (S)-4-Amino-5-oxopentanoate (R02272, EC 5.4.3.8). Catalysed by glutamate-1-semialdehyde 2,1-aminomutase: hemL (K3U93_20770).
3) 5-Aminolevulinate => Porphobilinogen. 2 5-Aminolevulinate <=> Porphobilinogen + 2 H2O (R00036, EC 4.2.1.24). Catalysed by porphobilinogen synthase: hemB (K3U93_20840).
4) Porphobilinogen => Hydroxymethylbilane. 4 Porphobilinogen + H2O <=> Hydroxymethylbilane + 4 Ammonia (R00084, EC 2.5.1.61). Catalysed by hydroxymethylbilane synthase: hemC (K3U93_20850).
5) Hydroxymethylbilane => Uroporphyrinogen III. Hydroxymethylbilane <=> Uroporphyrinogen III + H2O (R03165, EC 4.2.1.75). Catalysed by uroporphyrinogen-III synthase: K3U93_02300; uroporphyrinogen III methyltransferase / synthase: K3U93_20845.
6) Uroporphyrinogen III => Coproporphyrinogen III. Uroporphyrinogen III <=> Coproporphyrinogen III + 4 CO2 (R03197, EC 4.1.1.37). Catalysed by uroporphyrinogen decarboxylase: hemE (K3U93_09045).
7) Coproporphyrinogen III => Coproporphyrin III. Coproporphyrinogen III + 3 Oxygen <=> Coproporphyrin III + 3 Hydrogen peroxide (R04178, EC 1.3.3.15). Catalysed by protoporphyrinogen/coproporphyrinogen III oxidase: K3U93_09050.
8) Coproporphyrin III => Fe-coproporphyrin III. Fe-coproporphyrin III + 2 H+ <=> Coproporphyrin III + Fe2+ (R11329, EC 4.99.1.9). Catalysed by protoporphyrin/coproporphyrin ferrochelatase: K3U93_10440.
9) Fe-coproporphyrin III => Heme. Fe-coproporphyrin III + 2 Hydrogen peroxide <=> Heme + 2 CO2 + 4 H2O (R11522, EC 1.3.98.5). Catalysed by hydrogen peroxide-dependent heme synthase: K3U93_09055.

## Siroheme biosynthesis, glutamyl-tRNA => siroheme (module M00846, complete in this genome)
1) L-Glutamyl-tRNA(Glu) => (S)-4-Amino-5-oxopentanoate. Reaction R04109 (K3U93_20855), as in step 1 of module M00926.
2) (S)-4-Amino-5-oxopentanoate => 5-Aminolevulinate. Reaction R02272 (hemL), as in step 2 of module M00926.
3) 5-Aminolevulinate => Porphobilinogen. Reaction R00036 (hemB), as in step 3 of module M00926.
4) Porphobilinogen => Hydroxymethylbilane. Reaction R00084 (hemC), as in step 4 of module M00926.
5) Hydroxymethylbilane => Uroporphyrinogen III. Reaction R03165 (K3U93_02300, K3U93_20845), as in step 5 of module M00926.
6) Uroporphyrinogen III => Precorrin 2. 2 S-Adenosyl-L-methionine + Uroporphyrinogen III <=> 2 S-Adenosyl-L-homocysteine + Precorrin 2 (R03194, EC 2.1.1.107). Catalysed by uroporphyrin-III C-methyltransferase / precorrin-2 dehydrogenase / sirohydrochlorin ferrochelatase: cobA (K3U93_08405); uroporphyrinogen III methyltransferase / synthase: K3U93_20845.
7) Precorrin 2 => Sirohydrochlorin. Precorrin 2 + NAD+ <=> Sirohydrochlorin + NADH + H+ (R03947, EC 1.3.1.76). Catalysed by uroporphyrin-III C-methyltransferase / precorrin-2 dehydrogenase / sirohydrochlorin ferrochelatase: cobA.
8) Sirohydrochlorin => Siroheme. Siroheme + 2 H+ <=> Fe2+ + Sirohydrochlorin (R02864, EC 4.99.1.4). Catalysed by uroporphyrin-III C-methyltransferase / precorrin-2 dehydrogenase / sirohydrochlorin ferrochelatase: cobA.

## Cobalamin biosynthesis, aerobic, uroporphyrinogen III => precorrin 2 => cobyrinate a,c-diamide (module M00925, partly present)
1) Uroporphyrinogen III => Precorrin 2. Reaction R03194 (cobA, K3U93_20845), as in step 6 of module M00846.
2) Precorrin 2 => Precorrin 3A. S-Adenosyl-L-methionine + Precorrin 2 <=> S-Adenosyl-L-homocysteine + Precorrin 3A + H+ (R03948, EC 2.1.1.130). Catalysed by precorrin-2 C20-methyltransferase / precorrin-3B C17-methyltransferase: K3U93_13785.
3) Precorrin 3A => Precorrin 3B. Precorrin 3A + Oxygen + NADH + H+ <=> Precorrin 3B + NAD+ + H2O (R05217, EC 1.14.13.83). Catalysed by precorrin-3B synthase: cobG (K3U93_13775).
4) Precorrin 3B => Precorrin 4. S-Adenosyl-L-methionine + Precorrin 3B <=> S-Adenosyl-L-homocysteine + Precorrin 4 (R05180, EC 2.1.1.131). Catalysed by precorrin-2 C20-methyltransferase / precorrin-3B C17-methyltransferase: K3U93_13785.
5) Precorrin 4 => Precorrin 5. S-Adenosyl-L-methionine + Precorrin 4 <=> S-Adenosyl-L-homocysteine + Precorrin 5 (R05181, EC 2.1.1.133). Catalysed by precorrin-4/cobalt-precorrin-4 C11-methyltransferase: cobM (K3U93_13815).
6) Precorrin 5 => Precorrin 6X. Precorrin 6X + Acetate + S-Adenosyl-L-homocysteine <=> Precorrin 5 + S-Adenosyl-L-methionine + H2O (R05219, EC 2.1.1.152). Catalysed by precorrin-6A synthase: cobF (K3U93_19920).
7) Precorrin 6X => Precorrin 6Y. Precorrin 6Y + NADP+ <=> Precorrin 6X + NADPH + H+ (R05150, EC 1.3.1.54). Catalysed by precorrin-6A/cobalt-precorrin-6A reductase: K3U93_13810.
8) Precorrin 6Y => Precorrin 8X. 2 S-Adenosyl-L-methionine + Precorrin 6Y <=> 2 S-Adenosyl-L-homocysteine + Precorrin 8X + CO2 (R05149, EC 2.1.1.132). Catalysed by precorrin-6B C5,15-methyltransferase / cobalt-precorrin-6B C5,C15-methyltransferase: cbiE (K3U93_13820).
9) Precorrin 8X <=> Hydrogenobyrinate (R05177, EC 5.4.99.61). Catalysed by precorrin-8X/cobalt-precorrin-8 methylmutase: K3U93_13780.
10) Hydrogenobyrinate => Hydrogenobyrinate a,c diamide. Hydrogenobyrinate + 2 L-Glutamine + 2 ATP + 2 H2O <=> Hydrogenobyrinate a,c diamide + 2 Orthophosphate + 2 L-Glutamate + 2 ADP (R05224, EC 6.3.5.9). Catalysed by cobyrinic acid a,c-diamide synthase: K3U93_08400.
11) Hydrogenobyrinate a,c diamide => Cob(II)yrinate a,c diamide. Hydrogenobyrinate a,c diamide + Cobalt ion + ATP + H2O <=> Cob(II)yrinate a,c diamide + Orthophosphate + ADP + H+ (R05227, EC 6.6.1.2). Catalysed by cobaltochelatase CobN: cobN (K3U93_13760).

## Heme biosynthesis, plants and bacteria, glutamate => heme (module M00121, partly present)
1) L-Glutamate => L-Glutamyl-tRNA(Glu). tRNA(Glu) + L-Glutamate + ATP <=> L-Glutamyl-tRNA(Glu) + Diphosphate + AMP (R05578, EC 6.1.1.17). Catalysed by glutamyl-tRNA synthetase: gltX (K3U93_07595).
2) L-Glutamyl-tRNA(Glu) => (S)-4-Amino-5-oxopentanoate. Reaction R04109 (K3U93_20855), as in step 1 of module M00926.
3) (S)-4-Amino-5-oxopentanoate => 5-Aminolevulinate. Reaction R02272 (hemL), as in step 2 of module M00926.
4) 5-Aminolevulinate => Porphobilinogen. Reaction R00036 (hemB), as in step 3 of module M00926.
5) Porphobilinogen => Hydroxymethylbilane. Reaction R00084 (hemC), as in step 4 of module M00926.
6) Hydroxymethylbilane => Uroporphyrinogen III. Reaction R03165 (K3U93_02300, K3U93_20845), as in step 5 of module M00926.
7) Uroporphyrinogen III => Coproporphyrinogen III. Reaction R03197 (hemE), as in step 6 of module M00926.
8) Coproporphyrinogen III => Protoporphyrinogen IX. Reaction R03220 or R06895. No gene is listed for this step.
9) Protoporphyrinogen IX => Protoporphyrin. Protoporphyrinogen IX + 3 Oxygen <=> Protoporphyrin + 3 Hydrogen peroxide (R03222, EC 1.3.3.4). Catalysed by protoporphyrinogen/coproporphyrinogen III oxidase: K3U93_09050.
10) Protoporphyrin => Heme. Protoporphyrin + Fe2+ <=> Heme + 2 H+ (R00310, EC 4.98.1.1). Catalysed by protoporphyrin/coproporphyrin ferrochelatase: K3U93_10440.

## Further reactions
Cobalt-sirohydrochlorin => Cobalt-factor III. Cobalt-sirohydrochlorin + S-Adenosyl-L-methionine <=> Cobalt-factor III + S-Adenosyl-L-homocysteine (R05808, EC 2.1.1.151). Catalysed by precorrin-2 C20-methyltransferase / precorrin-3B C17-methyltransferase: K3U93_13785.
Cobalt-precorrin 4 => Cobalt-precorrin 5A. Cobalt-precorrin 4 + S-Adenosyl-L-methionine <=> Cobalt-precorrin 5A + S-Adenosyl-L-homocysteine (R05810, EC 2.1.1.271). Catalysed by precorrin-4/cobalt-precorrin-4 C11-methyltransferase: cobM.
Cobalt-precorrin 6 => Cobalt-dihydro-precorrin 6. Cobalt-precorrin 6 + NADH + H+ <=> Cobalt-dihydro-precorrin 6 + NAD+ (R05812, EC 1.3.1.106). Catalysed by precorrin-6A/cobalt-precorrin-6A reductase: K3U93_13810.
Cobalt-dihydro-precorrin 6 => Cobalt-precorrin 7. Cobalt-dihydro-precorrin 6 + S-Adenosyl-L-methionine <=> Cobalt-precorrin 7 + S-Adenosyl-L-homocysteine + CO2 (R07774, EC 2.1.1.196). Catalysed by precorrin-6B C5,15-methyltransferase / cobalt-precorrin-6B C5,C15-methyltransferase: cbiE.
Cobalt-precorrin 7 => Cobalt-precorrin 8. Cobalt-precorrin 7 + S-Adenosyl-L-methionine <=> Cobalt-precorrin 8 + S-Adenosyl-L-homocysteine (R07775, EC 2.1.1.289). Catalysed by precorrin-6B C5,15-methyltransferase / cobalt-precorrin-6B C5,C15-methyltransferase: cbiE.
Cobalt-precorrin 8 <=> Cobyrinate (R05814, EC 5.4.99.60). Catalysed by precorrin-8X/cobalt-precorrin-8 methylmutase: K3U93_13780.
Cobyrinate => Cob(II)yrinate a,c diamide. Cobyrinate + 2 L-Glutamine + 2 ATP + 2 H2O <=> Cob(II)yrinate a,c diamide + 2 L-Glutamate + 2 ADP + 2 Orthophosphate (R05815, EC 6.3.5.11). Catalysed by cobyrinic acid a,c-diamide synthase: K3U93_08400.
Cob(I)yrinate a,c diamide => Adenosyl cobyrinate a,c diamide. Cob(I)yrinate a,c diamide + ATP <=> Adenosyl cobyrinate a,c diamide + Triphosphate (R05220, EC 2.5.1.17). Catalysed by cob(I)alamin adenosyltransferase: K3U93_17480; cob(I)alamin adenosyltransferase: cobO.
Uroporphyrinogen I => Coproporphyrinogen I. Uroporphyrinogen I <=> Coproporphyrinogen I + 4 CO2 (R04972, EC 4.1.1.37). Catalysed by uroporphyrinogen decarboxylase: hemE.
Protoporphyrin => Magnesium protoporphyrin. ATP + Protoporphyrin + Magnesium cation + H2O <=> ADP + Orthophosphate + Magnesium protoporphyrin + 2 H+ (R03877, EC 6.6.1.1). Catalysed by magnesium chelatase subunit D: K3U93_08390; magnesium chelatase subunit I: K3U93_19840.
Fe2+ => Fe3+. Oxygen + 4 Fe2+ + 4 H+ <=> 4 Fe3+ + 2 H2O (R00078, EC 1.16.3.1). Catalysed by bacterioferritin: bfrA (K3U93_12780); multicopper oxidase: K3U93_21180.
Biliverdin => Bilirubin. Bilirubin + Oxidised coenzyme F420-(gamma-Glu)n <=> Biliverdin + Reduced coenzyme F420-(gamma-Glu)n (R12481, EC 1.3.98.-). Catalysed by F420H(2)-dependent biliverdin reductase: K3U93_13830.
Heme => Heme O. Heme + H2O + trans,trans-Farnesyl diphosphate <=> Heme O + Diphosphate (R07411, EC 2.5.1.141). Catalysed by heme o synthase: K3U93_10265.
Heme O => Heme A. Heme O + H2O + 2 Acceptor <=> Heme A + 2 Reduced acceptor (R07412, EC 1.17.99.9). Catalysed by heme a synthase: K3U93_10285.
Cob(I)alamin => Cobamide coenzyme. ATP + Cob(I)alamin <=> Triphosphate + Cobamide coenzyme (R01492, EC 2.5.1.17). Catalysed by cob(I)alamin adenosyltransferase: K3U93_17480; cob(I)alamin adenosyltransferase: cobO.
Cobinamide => Adenosyl cobinamide. ATP + Cobinamide <=> Triphosphate + Adenosyl cobinamide (R07268, EC 2.5.1.17). Catalysed by cob(I)alamin adenosyltransferase: K3U93_17480; cob(I)alamin adenosyltransferase: cobO.

## Modules complete in this genome
Cobalamin biosynthesis, cobyrinate a,c-diamide => cobalamin (M00122)
Siroheme biosynthesis, glutamyl-tRNA => siroheme (M00846)
Heme biosynthesis, bacteria, glutamyl-tRNA => coproporphyrin III => heme (M00926)
